AGORA2 Veillonella parvula ACS 068 V Sch12: CoA synthesis
Organism: Veillonella parvula ACS 068 V Sch12
12 reactions and 10 genes.

- apoprotein + CoA => acyl carrier protein + H+ + adenosine 3,5-bismonophosphate(4-) in the cytosol. acyl-carrier protein synthase (EC 2.7.8.7), encoded by HMPREF9323_RS02705.
- ATP + pantetheine <=> ADP + H+ + Pantetheine 4-phosphate in the cytosol. ATP:Pantothenate 4-Phosphotransferase (EC 2.7.1.33), encoded by 768727.3.1707_9.peg.
- ATP + H+ + Pantetheine 4-phosphate => Dephospho-CoA + Diphosphate in the cytosol. Phosphopantetheine Adenylyltransferase (Ec 2.7.7.3), encoded by 768727.3.325_15.peg.
- ATP + Dephospho-CoA => ADP + CoA + H+ in the cytosol. Dephospho Coenzyme A Kinase (EC 2.7.1.24), encoded by 768727.3.268_12.peg.
- 2-Dehydropantoate <=> 3-methyl-2-oxobutanoate + formaldehyde in the cytosol. 2 dehydropantoate formaldehyde lyase 3 methyl 2 oxobutanoate forming, encoded by HMPREF9323_RS05745.
- 3-methyl-2-oxobutanoate + H2O + 5,10-Methylenetetrahydrofolate => 2-Dehydropantoate + 5,6,7,8-Tetrahydrofolate in the cytosol. 3-methyl-2-oxobutanoate hydroxymethyltransferase (EC 2.1.2.11), encoded by HMPREF9323_RS05745.
- 2-Dehydropantoate + H+ + NADPH <=> NADP+ + (R)-Pantoate in the cytosol. 2 dehydropantoate 2 reductase (EC 1.1.1.169), encoded by HMPREF9323_RS00430 or WP_004696844.1.
- beta-alanine + ATP + (R)-Pantoate => AMP + H+ + (R)-Pantothenate + Diphosphate in the cytosol. pantothenate synthase (EC 6.3.2.1), encoded by 768727.3.421.peg.
- ATP + (R)-Pantothenate => D-4-Phosphopantothenate + ADP + H+ in the cytosol. Pantothenate Kinase (EC 2.7.1.33), encoded by 768727.3.1707_9.peg.
- D-4-Phosphopantothenate + ATP + L-cysteine => N-((R)-4-Phosphopantothenoyl)-L-cysteine + AMP + H+ + Diphosphate in the cytosol. Phosphopantothenate-Cysteine Ligase (EC 6.3.2.-, 6.3.2.5), encoded by HMPREF9323_RS01710.
- N-((R)-4-Phosphopantothenoyl)-L-cysteine + H+ => CO2 + Pantetheine 4-phosphate in the cytosol. Phosphopantothenoylcysteine Decarboxylase (EC 4.1.1.36), encoded by 768727.3.332.peg.
- D-4-Phosphopantothenate + CTP + L-cysteine => N-((R)-4-Phosphopantothenoyl)-L-cysteine + CMP + H+ + Diphosphate in the cytosol. (R)-4-Phosphopantothenate:L-Cysteine Ligase Ec:6.3.2.5, encoded by 768727.3.332.peg.

Genes: HMPREF9323_RS05745, HMPREF9323_RS02705, 768727.3.268_12.peg, HMPREF9323_RS00430, WP_004696844.1, 768727.3.421.peg, 768727.3.1707_9.peg, 768727.3.332.peg, HMPREF9323_RS01710, 768727.3.325_15.peg